Organism: Yersinia pestis CO92
Source: YPES214092Cyc 21.5 (computationally predicted pathway/genome database)

Reactions in order:
1. H2O + α-D-glucose 1-phosphate => phosphate + D-glucopyranose (EC 3.1.3.10)
   no enzyme is linked to this step in the database
2. a ubiquinone + D-glucopyranose [out] => an ubiquinol + D-glucono-1,5-lactone [out] (EC 1.1.5.2)
   no enzyme is linked to this step in the database
3. D-glucono-1,5-lactone + H2O => H+ + D-gluconate (EC 3.1.1.17; spontaneous)
4. α-D-glucose 1-phosphate <=> α-D-glucose 6-phosphate (EC 5.4.2.5, 5.4.2.2)
   enzyme: phosphoglucomutase, encoded by pgm (YPO2686)
5. α-D-glucose 6-phosphate <=> β-D-glucose 6-phosphate (EC 5.1.3.15; spontaneous)
6. β-D-glucose + ATP => β-D-glucose 6-phosphate + ADP + H+ (EC 2.7.1.2)
   enzyme: glucokinase, encoded by glk (YPO2977)
   follows step 1

Genes (4): pgm, glk, yigL, yidA

The pathway described above is: glucose and glucose-1-phosphate degradation

Identifier: GLUCOSE1PMETAB-PWY
Pathway class: Sugars Degradation
Evidence: computational
